Organism: Pisum sativum
Source: MapMan bin assignment (PLAZA 5.0)

Genes assigned to this bin (1):
- Psat4g204440

MapMan bin: Vesicle trafficking > post-Golgi trafficking > vesicle tethering > HOPS/CORVET tethering complexes > CORVET-specific component VPS3
Identifier: 22.3.4.9.7
Parent bin: Vesicle trafficking > post-Golgi trafficking > vesicle tethering > HOPS/CORVET tethering complexes
